UMP biosynthesis via de novo pathway in Talaromyces pinophilus

Class: Pyrimidine metabolism. Proteins placed by automatic annotation (unreviewed entries).

Sub-pathway: (S)-dihydroorotate from bicarbonate
Step 2 of 3: aspartate carbamoyltransferase (EC 2.1.3.2); carbamoyl-phosphate synthase (glutamine-hydrolyzing) (EC 6.3.5.5); carbamoyl-phosphate synthase (ammonia) (EC 6.3.4.16); glutaminase (EC 3.5.1.2). Genes: TCE0_033f08383 (A0A6V8HA96)
  carbamoyl phosphate + L-aspartate = N-carbamoyl-L-aspartate + phosphate + H(+) [RHEA:20013]
  hydrogencarbonate + L-glutamine + 2 ATP + H2O = carbamoyl phosphate + L-glutamate + 2 ADP + phosphate + 2 H(+) [RHEA:18633]
  hydrogencarbonate + NH4(+) + 2 ATP = carbamoyl phosphate + 2 ADP + phosphate + 2 H(+) [RHEA:18029]
  L-glutamine + H2O = L-glutamate + NH4(+) [RHEA:15889]

Sub-pathway: orotate from (S)-dihydroorotate (quinone route)
Step 1 of 1: dihydroorotate dehydrogenase (quinone) (EC 1.3.5.2). Genes: TCE0_022f06606 (A0A6V8H883)
  (S)-dihydroorotate + a quinone = orotate + a quinol [RHEA:30187]

Sub-pathway: UMP from orotate
Step 1 of 2: orotate phosphoribosyltransferase (EC 2.4.2.10). Genes: TCE0_022r06660 (H7CE38), pyrF (H7CE39)
  orotidine 5'-phosphate + diphosphate = orotate + 5-phospho-alpha-D-ribose 1-diphosphate [RHEA:10380]
Step 2 of 2: orotidine-5'-phosphate decarboxylase (EC 4.1.1.23). Genes: TCE0_017r04140 (A0A6V8H2V4)
  orotidine 5'-phosphate + H(+) = UMP + CO2 [RHEA:11596]

Not placed at a step:
Other members. Genes: TCE0_022r06654 (A0A6V8HAB4)
